# RNA processing > ribonuclease activities > protein-only ribonuclease (RNase P)

Organism: Actinidia chinensis
Source: MapMan bin assignment (PLAZA 5.0)

Genes assigned to this bin (3):
- Actinidia09429
- Actinidia24198
- Actinidia28073

Identifier: 16.6.2
Parent bin: RNA processing > ribonuclease activities
